Pathway: Cadherin signaling - Rhinolophus ferrumequinum (greater horseshoe bat)
KEGG pathway rfq04519
Organism: Rhinolophus ferrumequinum (greater horseshoe bat) (Eukaryotes > Animals > Mammals > Chiroptera)
Genes are placed on KEGG's reference pathway by orthology. The organism may not use every step.

[Interactions and regulation (reference wiring, genes placed by orthology)]
- The complex of WASF1 + ABI2 + BRK1/117025934 [C3ORF10] + NCKAP1/NCKAP1L + CYFIP2/CYFIP1 activates ARPC5 group (ARPC5, ARPC5L, ARPC3, ARPC1B, ARPC1A, ACTR3B, ACTR3, ACTR2, ARPC2).
- ARPC5 group activates ACTG1/ACTB.
- WNT16 group (WNT16, WNT4, WNT1, WNT2B, WNT2, WNT3, WNT3A, WNT5B, WNT5A, WNT6, WNT7B, WNT7A, WNT8A, WNT8B, WNT10A, WNT10B, WNT11, WNT9B, WNT9A) activates the complex of LRP6/LRP5 + FZD10 group (FZD10, FZD9, FZD2, FZD8, FZD5, FZD3, FZD1, FZD7, FZD4, FZD6).
- The complex of LRP6/LRP5 + FZD10 group activates DVL2/DVL1/DVL3.
- DVL2/DVL1/DVL3 inhibits the complex of GSK3B + AXIN1/AXIN2 + APC/APC2.
- CDH2 group (CDH2, CDH3, CDH4, CDH5, CDH7, CDH10, CDH11, CDH12, CDH13, CDH15, CDH16, CDH17, CDH18, CDH20, CDH19, CDH26, CDH23, CDH22, CDH1) dissociates from CTNND1/CTNND2 and CTNNB1.
- CTNND1/CTNND2 activates VAV3/VAV2/VAV1.
- CTNND1/CTNND2 inhibits RHOA.
- VAV3/VAV2/VAV1 activates CDC42 and RAC1/RAC2/RAC3.
- RHOA activates ROCK1/ROCK2.
- ROCK1/ROCK2 indirectly activates CHUK/IKBKB/IKBKG.
- CHUK/IKBKB/IKBKG phosphorylates NFKBIA.
- NFKBIA dissociates from the complex of NFKB1 + RELA.
- CTNNB1 indirectly activates CTNNB1.
- CTNNB1 dissociates from CTNNA1/CTNNA2/CTNNA3.
- CTNNB1 activates the complex of LEF1 group (LEF1, TCF7, TCF7L2, TCF7L1) + CREBBP/EP300.
- CTNNA1/CTNNA2/CTNNA3 inhibits CHUK/IKBKB/IKBKG.
- GSK3B inhibits CTNNB1 by phosphorylation.
- The complex of 117016645 [PCDHA] + PCDHB8 + 117016578 [PCDHGC] inhibits PTK2B and PTK2.
- PTK2B inhibits RAC1/RAC2/RAC3.
- PTK2B inhibits GSK3B by phosphorylation.
- RAC1/RAC2/RAC3 activates WASF1.
- 117016578 [PCDHGC] indirectly activates AXIN1/AXIN2.
- AXIN1/AXIN2 activates the complex of GSK3B + APC/APC2 + CSNK1A1.
- 117016578 [PCDHGC] inhibits CTNNB1.
- PPP1R1B inhibits PPP1CC/PPP1CA/PPP1CB.
- CDH2 group binds CTNNB1, JUP and CTNND1/CTNND2.
- CDH2 group activates EGFR/ERBB2, FGFR1, MET, FLT4/KDR, IGF1R and PDGFRA/PDGFRB.
- CTNND1/CTNND2 activates ARHGAP35.
- ARHGAP35 inhibits RHOA.
- JUP binds CTNNA1/CTNNA2/CTNNA3.
- CTNNA1/CTNNA2/CTNNA3 binds AJUBA/WTIP/LIMD1, ACTG1/ACTB and FMN1 group (FMN1, AFDN, LIMA1, TJP1, VCL, ACTN1, ACTN4).
- CTNNA1/CTNNA2/CTNNA3 activates the complex of WWC1 + NF2/117034961 [NF2].
- AJUBA/WTIP/LIMD1 indirectly activates the complex of TEAD3 group (TEAD3, TEAD4, TEAD1, TEAD2) + YAP1/WWTR1.
- AJUBA/WTIP/LIMD1 inhibits the complex of LATS1/LATS2 + MOB1B/MOB1A.
- The complex of LATS1/LATS2 + MOB1B/MOB1A inhibits the complex of TEAD3 group + YAP1/WWTR1 by phosphorylation.
- FMN1 group binds ACTG1/ACTB.
- CTNNB1 binds CTNNA1/CTNNA2/CTNNA3.
- WWC1 activates the complex of LATS1/LATS2 + MOB1B/MOB1A.
- NF2/117034961 [NF2] activates the complex of SAV1 + STK3.
- The complex of SAV1 + STK3 activates LATS1/LATS2 by phosphorylation.
- PCDH1 group (PCDH1, PCDH9, PCDH20, PCDH7, 117026836 [PCDHD1]) inhibits PPP1CC/PPP1CA/PPP1CB and CTNNB1.
- PCDH12 group (PCDH12, PCDH17, PCDH19, PCDH10, PCDH18, 117021811 [PCDH12_17_18]) indirectly activates the complex of GSK3B + APC/APC2 + CSNK1A1.
- PCDH12 group activates TAOK1/TAOK3/TAOK2.
- PCDH12 group binds CDH2/CDH11.
- TAOK1/TAOK3/TAOK2 activates MAP2K3/117018399 [MAP2K3] by phosphorylation.
- MAP2K3/117018399 [MAP2K3] activates MAPK14 group (MAPK14, MAPK13, MAPK11, MAPK12) by phosphorylation.
- MAPK14 group activates the complex of CDH2 + PCDH12 group + TAOK1/TAOK3/TAOK2.
- EGFR/ERBB2 indirectly activates RRAS2 group (RRAS2, MRAS, HRAS, KRAS, NRAS, RRAS, 117013636 [HRAS]).
- RRAS2 group activates RAF1.
- RAF1 activates MAP2K1/MAP2K2 by phosphorylation.
- MAP2K1/MAP2K2 activates MAPK1 by phosphorylation.
- PCDH12 group binds CDH2 and the complex of WASF1 + ABI2 + BRK1/117025934 [C3ORF10] + NCKAP1/NCKAP1L + CYFIP2/CYFIP1.
- The complex of WASF1 + ABI2 + BRK1/117025934 [C3ORF10] + NCKAP1/NCKAP1L + CYFIP2/CYFIP1 activates ARPC5 group.
- ACTG1/ACTB indirectly activates CDH2 and GABRR3 group (GABRR3, GABRR2, GABRR1, GABRA1, GABRA6, GABRA5, GABRA2, GABRA4, GABRA3, GABRB2, GABRB3, GABRB1, GABRD, GABRE, GABRG2, GABRG3, GABRG1, GABRP, GABRQ).
- PCDH12 group binds GABRR3 group.
- DSG1 binds ERBIN.
- ERBIN inhibits SHOC2.
- SHOC2 activates RRAS2 group.
- DSG3 binds PKP1.
- PKP1 inhibits the complex of YWHAB group (YWHAB, YWHAQ, YWHAZ, YWHAE, YWHAH, YWHAG) + YAP1/WWTR1.
- PKP2 indirectly activates YAP1/WWTR1.
- PCDH15 binds CDH23.
- CDH23 binds USH1C/USH1G.
- USH1C/USH1G binds MYO1G group (MYO1G, MYO1C, MYO1D, MYO1H, MYO1E, MYO1B, MYO1A, MYO1F, MYO7A).
- CDH23 binds PCDH15.
- PCDH15 binds the complex of LHFPL3 group (LHFPL3, LHFPL5, LHFPL6, LHFPL2, LHFPL4) + TMIE + TMC6 group (TMC6, TMC8, TMC2, TMC3, TMC5, TMC7, TMC1, TMC4) + CIB2.
- WNT16 group activates the complex of LRP6/LRP5 + FZD10 group.
- The complex of LRP6/LRP5 + FZD10 group indirectly activates CTNNB1.
- CTNNB1 activates the complex of LEF1 group + CREBBP/EP300.
- The complex of DSG4 group (DSG4, DSG1, DSG2, DSG3) + DSC1/DSC2/DSC3 binds the complex of PKP3/PKP1/PKP2 + DSP + JUP.
- The complex of DSG4 group + DSC1/DSC2/DSC3 indirectly activates GJA1 and SCN3B group (SCN3B, SCN1B, SCN2B, SCN4B, SCN5A).
- The complex of PKP3/PKP1/PKP2 + DSP + JUP binds KRT20 group (KRT20, KRT23, KRT16, KRT17, KRT19, KRT36, KRT35, KRT24, KRT25, KRT28, KRT40, KRT39, KRT12, KRT10, KRT18, KRT80, KRT72, KRT78, KRT4, KRT3, KRT74, KRT7, KRT82, KRT84, KRT8, KRT79, KRT1, KRT77, DES, VIM, 117013128 [KRT1], 117013131 [KRT1], 117013463 [KRT1], 117013473 [KRT1], 117013481 [KRT1], 117013490 [KRT1], 117013491 [KRT1], 117013492 [KRT1], 117013549 [KRT1], 117013593 [KRT1], 117014108 [KRT1], 117038651 [KRT1], 117028588 [KRT2], 117028589 [KRT2], 117028616 [KRT2], 117028617 [KRT2], 117028635 [KRT2], 117028685 [KRT2], 117028686 [KRT2], 117028814 [KRT2], 117029217 [KRT2], 117029219 [KRT2], 117029220 [KRT2], 117029226 [KRT2], 117029395 [KRT2], 117029396 [KRT2]).
- JUP inhibits CTNNB1.
- DCHS1/DCHS2 binds FAT4.
- FAT4 binds AMOTL1/AMOTL2, the complex of MPDZ + PALS1 and ATN1/RERE.
- CELSR3/CELSR2/CELSR1 binds the complex of CELSR3/CELSR2/CELSR1 + VANGL2/VANGL1.
- FAT2/FAT1/FAT3 binds ATN1/RERE, ABI2 group (ABI2, NCKAP1, NCKAP1L, CYFIP2, CYFIP1, BRK1, WASF1, 117025934 [C3ORF10]) and EVL/ENAH/VASP.
- VANGL2/VANGL1 activates PRICKLE4 group (PRICKLE4, PRICKLE3, PRICKLE1, PRICKLE2).
- WNT5B/WNT5A/WNT11 activates the complex of CELSR3/CELSR2/CELSR1 + FZD10 group.
- The complex of CELSR3/CELSR2/CELSR1 + FZD10 group activates the complex of DVL2/DVL1/DVL3 + ANKRD6.
- The complex of DVL2/DVL1/DVL3 + ANKRD6 activates DAAM2/DAAM1.
- The complex of DVL2/DVL1/DVL3 + ANKRD6 indirectly activates RAC1/RAC2/RAC3.
- DAAM2/DAAM1 dissociates from RHOA.
- RHOA indirectly activates MAPK9 group (MAPK9, MAPK10, MAPK8, 117026302 [JNK]).
- RAC1/RAC2/RAC3 indirectly activates MAPK9 group.

[Genes]
- WNT2B (117014521): protein Wnt-2b [K00182]
- WNT2 (117018023): protein Wnt-2 [K00182]
- WNT3 (117012677): proto-oncogene Wnt-3 isoform X1 [K00312]
- WNT3A (117016493): protein Wnt-3a [K00312]
- WNT4 (117027735): protein Wnt-4 isoform X1 [K00408]
- WNT5B (117028968): protein Wnt-5b isoform X1 [K00444]
- WNT5A (117037227): protein Wnt-5a isoform X1 [K00444]
- WNT6 (117025515): protein Wnt-6 [K00445]
- WNT7B (117028089): LOW QUALITY PROTEIN: protein Wnt-7b [K00572]
- WNT7A (117037159): protein Wnt-7a [K00572]
- WNT8A (117016938): protein Wnt-8a isoform X1 [K00714]
- WNT8B (117036140): protein Wnt-8b [K00714]
- WNT9B (117013580): protein Wnt-9b [K01064]
- WNT9A (117016490): protein Wnt-9a isoform X1 [K01064]
- WNT10A (117025971): protein Wnt-10a [K01357]
- WNT10B (117028646): protein Wnt-10b [K01357]
- WNT11 (117029800): protein Wnt-11 [K01384]
- WNT16 (117018171): protein Wnt-16 [K01558]
- APC (117024772): adenomatous polyposis coli protein isoform X1 [K02085]
- APC2 (117037610): adenomatous polyposis coli protein 2 isoform X1 [K02085]
- CTNNB1 (117036790): catenin beta-1 [K02105]
- AXIN1 (117019614): axin-1 isoform X1 [K02157]
- FZD2 (117012665): frizzled-2 [K02235]
- FZD3 (117038134): frizzled-3 isoform X1 [K02329]
- DVL2 (117012844): segment polarity protein dishevelled homolog DVL-2 isoform X1 [K02353]
- DVL1 (117026749): segment polarity protein dishevelled homolog DVL-1 isoform X1 [K02353]
- DVL3 (117037434): segment polarity protein dishevelled homolog DVL-3 isoform X1 [K02353]
- FZD4 (117030191): frizzled-4 [K02354]
- FZD8 (117022457): frizzled-8 [K02375]
- FZD5 (117025650): frizzled-5 [K02375]
- FZD6 (117034048): frizzled-6 [K02376]
- FZD1 (117012412): frizzled-1 [K02432]
- FZD7 (117026052): frizzled-7 [K02432]
- NFKB1 (117022439): nuclear factor NF-kappa-B p105 subunit isoform X1 [K02580]
- TCF7 (117017071): transcription factor 7 [K02620]
- 117013636: GTPase HRas-like [K02833]
- HRAS (117029835): LOW QUALITY PROTEIN: GTPase HRas [K02833]
- FZD10 (117017256): frizzled-10 [K02842]
- FZD9 (117024449): frizzled-9 isoform X1 [K02842]
- LRP6 (117028415): low-density lipoprotein receptor-related protein 6 [K03068]
- LRP5 (117029906): low-density lipoprotein receptor-related protein 5 [K03068]
- GSK3B (117033539): glycogen synthase kinase-3 beta isoform X1 [K03083; EC 2.7.11.26]
- WNT1 (117029017): proto-oncogene Wnt-1 [K03209]
- EGFR (117012187): epidermal growth factor receptor isoform X1 [K04361; EC 2.7.10.1]
- FGFR1 (117021283): fibroblast growth factor receptor 1 isoform X1 [K04362; EC 2.7.10.1]
- PDGFRA (117022011): platelet-derived growth factor receptor alpha isoform X1 [K04363; EC 2.7.10.1]
- RAF1 (117037259): RAF proto-oncogene serine/threonine-protein kinase isoform X1 [K04366; EC 2.7.11.1]
- MAP2K1 (117022968): dual specificity mitogen-activated protein kinase kinase 1 [K04368; EC 2.7.12.2]
- MAP2K2 (117037633): dual specificity mitogen-activated protein kinase kinase 2 [K04369; EC 2.7.12.2]
- MAPK1 (117017296): mitogen-activated protein kinase 1 [K04371; EC 2.7.11.24]
- AXIN2 (117013344): axin-2 isoform X1 [K04385]
- RAC1 (117016447): ras-related C3 botulinum toxin substrate 1 [K04392]
- CDC42 (117026985): cell division control protein 42 homolog isoform X1 [K04393]
- STK3 (117033917): serine/threonine-protein kinase 3 [K04412]
- TAOK1 (117012764): serine/threonine-protein kinase TAO1 [K04429; EC 2.7.11.1]
- TAOK3 (117017526): serine/threonine-protein kinase TAO3 [K04429; EC 2.7.11.1]
- TAOK2 (117019650): serine/threonine-protein kinase TAO2 isoform X1 [K04429; EC 2.7.11.1]
- MAP2K3 (117013305): dual specificity mitogen-activated protein kinase kinase 3 isoform X1 [K04432; EC 2.7.12.2]
- 117018399: dual specificity mitogen-activated protein kinase kinase 3 [K04432; EC 2.7.12.2]
- MAPK9 (117016634): mitogen-activated protein kinase 9 isoform X1 [K04440; EC 2.7.11.24]
- MAPK10 (117022220): mitogen-activated protein kinase 10 isoform X1 [K04440; EC 2.7.11.24]
- 117026302: mitogen-activated protein kinase 8-like [K04440; EC 2.7.11.24]
- MAPK8 (117035933): mitogen-activated protein kinase 8 isoform X1 [K04440; EC 2.7.11.24]
- MAPK14 (117016461): mitogen-activated protein kinase 14 isoform X1 [K04441; EC 2.7.11.24]
- MAPK13 (117020595): mitogen-activated protein kinase 13 [K04441; EC 2.7.11.24]
- MAPK11 (117029085): mitogen-activated protein kinase 11 isoform X1 [K04441; EC 2.7.11.24]
- MAPK12 (117029232): mitogen-activated protein kinase 12 isoform X1 [K04441; EC 2.7.11.24]
- CHUK (117036177): inhibitor of nuclear factor kappa-B kinase subunit alpha isoform X1 [K04467; EC 2.7.11.10]
- TCF7L1 (117033407): transcription factor 7-like 1 [K04490]
- TCF7L2 (117035906): transcription factor 7-like 2 [K04491]
- LEF1 (117022359): lymphoid enhancer-binding factor 1 [K04492]
- CREBBP (117019455): CREB-binding protein isoform X1 [K04498; EC 2.3.1.48]
- EP300 (117028155): histone acetyltransferase p300 [K04498; EC 2.3.1.48]
- PSEN1 (117023253): presenilin-1 isoform X1 [K04505; EC 3.4.23.-]
- VANGL2 (117014948): vang-like [K04510]
- VANGL1 (117015021): vang-like [K04510]
- PRICKLE4 (117020283): prickle [K04511]
- PRICKLE3 (117021526): prickle [K04511]
- PRICKLE1 (117029233): prickle [K04511]
- PRICKLE2 (117036942): prickle [K04511]
- DAAM2 (117020154): disheveled-associated activator of morphogenesis 2 isoform X1 [K04512]
- DAAM1 (117023687): disheveled-associated activator of morphogenesis 1 isoform X1 [K04512]
- RHOA (117036663): transforming protein RhoA [K04513]
- ROCK1 (117011752): rho-associated protein kinase 1 isoform X1 [K04514; EC 2.7.11.39]
- PSEN2 (117018604): presenilin-2 isoform X1 [K04522; EC 3.4.23.-]
- CELSR1 (117029180): cadherin EGF LAG seven-pass G-type receptor 1 [K04600]
- CELSR2 (117014488): cadherin EGF LAG seven-pass G-type receptor 2 [K04601]
- CELSR3 (117037267): cadherin EGF LAG seven-pass G-type receptor 3 [K04602]
- NFKBIA (117024116): NF-kappa-B inhibitor alpha [K04734]
- RELA (117030742): transcription factor p65 isoform X1 [K04735]
- SCN5A (117037249): voltage-gated sodium channel type V alpha [K04838]
- SCN1B (117034982): voltage-gated sodium channel type I beta [K04845]
- SCN2B (117030632): voltage-gated sodium channel type II beta [K04846]
- SCN3B (117017746): voltage-gated sodium channel type III beta [K04847]
- SCN4B (117031067): voltage-gated sodium channel type IV beta [K04848]
- ERBB2 (117013264): receptor tyrosine-protein kinase erbB-2 [K05083; EC 2.7.10.1]
- IGF1R (117018797): insulin-like growth factor 1 receptor [K05087; EC 2.7.10.1]
- PDGFRB (117016666): platelet-derived growth factor receptor beta isoform X1 [K05089; EC 2.7.10.1]
- FLT4 (117016973): vascular endothelial growth factor receptor 3 isoform X1 [K05097; EC 2.7.10.1]
- KDR (117022432): vascular endothelial growth factor receptor 2 isoform X1 [K05098; EC 2.7.10.1]
- MET (117018153): hepatocyte growth factor receptor isoform X1 [K05099; EC 2.7.10.1]
- RYK (117037193): tyrosine-protein kinase RYK isoform X1 [K05128; EC 2.7.10.1]
- GABRA1 (117016911): gamma-aminobutyric acid receptor subunit alpha-1 [K05175]
- GABRA6 (117016920): gamma-aminobutyric acid receptor subunit alpha-6 [K05175]
- GABRA5 (117018735): gamma-aminobutyric acid receptor subunit alpha-5 isoform X1 [K05175]
- GABRA2 (117022643): gamma-aminobutyric acid receptor subunit alpha-2 isoform X1 [K05175]
- GABRA4 (117022658): gamma-aminobutyric acid receptor subunit alpha-4 isoform X1 [K05175]
- GABRA3 (117037793): gamma-aminobutyric acid receptor subunit alpha-3 isoform X2 [K05175]
- GABRB2 (117016777): gamma-aminobutyric acid receptor subunit beta-2 isoform X1 [K05181]
- GABRB3 (117018943): gamma-aminobutyric acid receptor subunit beta-3 [K05181]
- GABRB1 (117022503): gamma-aminobutyric acid receptor subunit beta-1 [K05181]
- GABRD (117027738): gamma-aminobutyric acid receptor subunit delta isoform X1 [K05184]
- GABRE (117021182): gamma-aminobutyric acid receptor subunit epsilon [K05185]
- GABRG2 (117016904): gamma-aminobutyric acid receptor subunit gamma-2 isoform X1 [K05186]
- GABRG3 (117018898): gamma-aminobutyric acid receptor subunit gamma-3 [K05186]
- GABRG1 (117021929): gamma-aminobutyric acid receptor subunit gamma-1 [K05186]
- GABRP (117017113): gamma-aminobutyric acid receptor subunit pi isoform X1 [K05189]
- GABRR3 (117013256): LOW QUALITY PROTEIN: gamma-aminobutyric acid receptor subunit rho-3 [K05190]
- GABRR2 (117020308): gamma-aminobutyric acid receptor subunit rho-2 [K05190]
- GABRR1 (117020359): gamma-aminobutyric acid receptor subunit rho-1 isoform X1 [K05190]
- GABRQ (117026639): gamma-aminobutyric acid receptor subunit theta [K05192]
- ATN1 (117028001): atrophin-1 (dentatorubral-pallidoluysian atrophy protein) [K05626]
- RERE (117027801): arginine-glutamic acid dipeptide repeats protein [K05628]
- CDH1 (117034767): cadherin-1 [K05689]
- CTNND1 (117030705): catenin delta-1 isoform X1 [K05690]
- CTNNA1 (117016542): catenin alpha [K05691]
- CTNNA2 (117033171): catenin alpha [K05691]
- CTNNA3 (117036036): catenin alpha [K05691]
- ACTG1 (117013189): actin, cytoplasmic 2 [K05692]
- ACTB (117016810): actin, cytoplasmic 1 [K05692]
- ACTN1 (117023069): alpha-actinin-1 isoform X1 [K05699]
- ACTN4 (117034404): alpha-actinin-4 isoform X1 [K05699]
- VCL (117036369): vinculin isoform X1 [K05700]
- TJP1 (117018741): tight junction protein 1 [K05701]
- AFDN (117019071): afadin isoform X1 [K05702]
- PTK2 (117033640): focal adhesion kinase 1 isoform X1 [K05725; EC 2.7.10.2]
- VAV3 (117014800): guanine nucleotide exchange factor VAV3 isoform X1 [K05730]
- VAV2 (117031882): guanine nucleotide exchange factor VAV2 isoform X1 [K05730]
- VAV1 (117038345): proto-oncogene vav [K05730]
- ARHGAP35 (117035645): glucocorticoid receptor DNA-binding factor 1 [K05732]
- ENAH (117018495): protein enabled homolog isoform X1 [K05746]
- CYFIP2 (117016531): cytoplasmic FMR1 interacting protein [K05749]
- CYFIP1 (117018858): cytoplasmic FMR1 interacting protein [K05749]
- NCKAP1 (117025863): NCK-associated protein 1 [K05750]
- NCKAP1L (117029140): NCK-associated protein 1 [K05750]
- ABI2 (117025703): abl interactor 2 [K05751]
- 117025934: chromosome 3 open reading frame 10 [K05752]
- BRK1 (117037149): chromosome 3 open reading frame 10 [K05752]
- WASF1 (117020763): WAS protein family, member 1 [K05753]
- ARPC5 (117015211): actin related protein 2/3 complex, subunit 5 [K05754]
- ARPC5L (117031892): actin related protein 2/3 complex, subunit 5 [K05754]
- ARPC3 (117017276): actin related protein 2/3 complex, subunit 3 [K05756]
- ARPC1B (117024555): actin related protein 2/3 complex, subunit 1A/1B [K05757]
- ARPC1A (117025217): actin related protein 2/3 complex, subunit 1A/1B [K05757]
- ARPC2 (117025781): actin related protein 2/3 complex, subunit 2 [K05758]
- PTK2B (117037602): protein-tyrosine kinase 2-beta isoform X1 [K05871; EC 2.7.10.2]
- PALS1 (117023469): MAGUK p55 subfamily member 5 [K06091]
- MPDZ (117031910): multiple PDZ domain protein [K06095]
- AMOTL1 (117030185): angiomotin like [K06104]
- AMOTL2 (117037022): angiomotin like [K06104]
- PSENEN (117034992): gamma-secretase subunit PEN-2 [K06170]
- NCSTN (117015173): nicastrin isoform X1 [K06171]
- APH1A (117015007): gamma-secretase subunit APH-1A [K06172]
- APH1B (117023094): gamma-secretase subunit APH-1B [K06172]
- PPP1CC (117017501): serine/threonine-protein phosphatase PP1-gamma catalytic subunit [K06269; EC 3.1.3.16]
- PPP1CA (117029941): serine/threonine-protein phosphatase PP1-alpha catalytic subunit [K06269; EC 3.1.3.16]
- PPP1CB (117032986): serine/threonine-protein phosphatase PP1-beta catalytic subunit [K06269; EC 3.1.3.16]
- VASP (117034647): vasodilator-stimulated phosphoprotein isoform X1 [K06274]
- CDH5 (117035247): cadherin-5 isoform X1 [K06533]
- YWHAE (117013260): 14-3-3 protein epsilon isoform X1 [K06630]
- MOB1B (117022258): MOB kinase activator 1 [K06685]
- MOB1A (117033078): MOB kinase activator 1 [K06685]
- ADAM10 (117023543): disintegrin and metalloproteinase domain-containing protein 10 [K06704; EC 3.4.24.81]
- CDH2 (117011787): cadherin-2 [K06736]
- CDH3 (117034282): cadherin 3, type 1, P-cadherin [K06796]
- CDH4 (117015863): cadherin 4, type 1, R-cadherin [K06797]
- CDH7 (117011923): cadherin 7, type 2 [K06799]
- CDH10 (117024421): cadherin 10, type 2, T2-cadherin [K06802]
- CDH11 (117034560): cadherin 11, type 2, OB-cadherin [K06803]
- CDH12 (117024896): cadherin 12, type 2, N-cadherin 2 [K06804]
- CDH18 (117025310): cadherin 18, type 2 [K06805]
- CDH19 (117038721): cadherin 19, type 2 [K06806]
- CDH20 (117011941): cadherin 20, type 2 [K06807]
- CDH13 (117035199): cadherin-13 [K06808]
- CDH15 (117035296): cadherin 15, M-cadherin [K06809]
- CDH16 (117034904): cadherin 16, KSP-cadherin [K06810]
- CDH17 (117034194): cadherin 17, LI cadherin [K06811]
- CDH22 (117016103): cadherin 22 [K06812]
- CDH23 (117035896): cadherin 23 [K06813]
- IKBKB (117021384): inhibitor of nuclear factor kappa-B kinase subunit beta isoform X1 [K07209; EC 2.7.11.10]
- IKBKG (117020791): NF-kappa-B essential modulator isoform X1 [K07210]
- GJA1 (117020590): gap junction alpha-1 protein [K07372]
- DSG1 (117011717): desmoglein 1 [K07596]
- DSG2 (117011766): desmoglein 2 [K07597]
- DSG3 (117011718): desmoglein 3 [K07598]
- DSG4 (117038720): desmoglein 4 [K07599]
- DSC1 (117011719): desmocollin 1 [K07600]
- DSC2 (117011922): desmocollin-2 isoform X1 [K07601]
- DSC3 (117011994): desmocollin 3 [K07602]
- KRT20 (117012667): keratin, type I cytoskeletal 20 [K07604]
- KRT23 (117012708): keratin, type I cytoskeletal 23 [K07604]
- KRT16 (117013127): keratin, type I cytoskeletal 16 [K07604]
- 117013128: keratin, type I cytoskeletal 14 [K07604]
- KRT17 (117013129): keratin, type I cytoskeletal 17 [K07604]
- KRT19 (117013130): keratin, type I cytoskeletal 19 [K07604]
- 117013131: keratin, type I cytoskeletal 42 [K07604]
- KRT36 (117013439): keratin, type I cuticular Ha6 [K07604]
- 117013463: keratin, type I cuticular Ha2-like [K07604]
- KRT35 (117013472): keratin, type I cuticular Ha5 [K07604]
- 117013473: keratin, type I cytoskeletal 13-like [K07604]
- 117013481: keratin, type I cuticular Ha3-I [K07604]
- 117013490: keratin, type I cuticular Ha1-like [K07604]
- 117013491: keratin, type I cuticular Ha3-I-like [K07604]
- 117013492: LOW QUALITY PROTEIN: keratin, type I cuticular Ha4-like [K07604]
- KRT24 (117013525): keratin, type I cytoskeletal 24 isoform X1 [K07604]
- KRT25 (117013534): keratin, type I cytoskeletal 25 [K07604]
- KRT28 (117013536): keratin, type I cytoskeletal 28 [K07604]
- 117013549: keratin, type I cytoskeletal 27 [K07604]
- 117013593: keratin, type I cytoskeletal 26-like [K07604]
- KRT40 (117013642): keratin, type I cytoskeletal 40 [K07604]
- KRT39 (117013718): keratin, type I cytoskeletal 39 [K07604]
- KRT12 (117013865): LOW QUALITY PROTEIN: keratin, type I cytoskeletal 12 [K07604]
- 117014108: keratin, type I cytoskeletal 15 [K07604]
- KRT10 (117014109): keratin, type I cytoskeletal 10 isoform X1 [K07604]
- KRT18 (117029462): keratin, type I cytoskeletal 18 [K07604]
- 117038651: LOW QUALITY PROTEIN: keratin, type I cytoskeletal 19-like [K07604]
- KRT80 (117027991): keratin, type II cytoskeletal 80 [K07605]
- KRT72 (117028574): keratin, type II cytoskeletal 72 [K07605]
- 117028588: keratin, type II cytoskeletal 2 epidermal-like [K07605]
- 117028589: keratin, type II cytoskeletal 73 [K07605]
- KRT78 (117028611): keratin, type II cytoskeletal 78 isoform X1 [K07605]
- 117028616: keratin, type II cuticular Hb5 isoform X1 [K07605]
- 117028617: LOW QUALITY PROTEIN: keratin, type II cytoskeletal 71-like [K07605]
- KRT4 (117028620): keratin, type II cytoskeletal 4 [K07605]
- 117028635: keratin, type II cytoskeletal 2 oral-like [K07605]
- KRT3 (117028640): keratin, type II cytoskeletal 3 [K07605]
- KRT74 (117028651): keratin, type II cytoskeletal 74 isoform X1 [K07605]
- KRT7 (117028684): keratin, type II cytoskeletal 7 [K07605]
- 117028685: keratin, type II cuticular Hb1-like [K07605]
- 117028686: keratin, type II cuticular Hb1 [K07605]
- KRT82 (117028813): keratin, type II cuticular Hb2 [K07605]
- 117028814: LOW QUALITY PROTEIN: keratin, type II cytoskeletal 1-like [K07605]
- 117029217: keratin, type II cytoskeletal 5 isoform X1 [K07605]
- KRT84 (117029218): keratin, type II cuticular Hb4 [K07605]
- 117029219: keratin, type II cytoskeletal 75 [K07605]
- 117029220: keratin, type II cytoskeletal 5-like [K07605]
- 117029226: keratin, type II cuticular Hb5-like [K07605]
- KRT8 (117029228): keratin, type II cytoskeletal 8 [K07605]
- KRT79 (117029284): keratin, type II cytoskeletal 79 [K07605]
- KRT1 (117029366): keratin, type II cytoskeletal 1 [K07605]
- 117029395: keratin, type II microfibrillar, component 7C [K07605]
- 117029396: keratin, type II cuticular Hb6 [K07605]
- KRT77 (117029475): keratin, type II cytoskeletal 1b [K07605]
- VIM (117019215): vimentin [K07606]
- DES (117026098): desmin [K07610]
- KRAS (117028978): GTPase KRas isoform X1 [K07827]
- NRAS (117014672): GTPase NRas [K07828]
- RRAS (117034458): ras-related protein R-Ras [K07829]
- RRAS2 (117030046): ras-related protein R-Ras2 isoform X1 [K07830]
- MRAS (117036845): ras-related protein M-Ras [K07831]
- RAC2 (117029121): ras-related C3 botulinum toxin substrate 2 [K07860]
- RAC3 (117012711): ras-related C3 botulinum toxin substrate 3 isoform X1 [K07861]
- LATS1 (117018038): serine/threonine-protein kinase LATS1 [K08791; EC 2.7.11.1]
- LATS2 (117021322): serine/threonine-protein kinase LATS2 [K08791; EC 2.7.11.1]
- CSNK1A1 (117016413): casein kinase I isoform X1 [K08957; EC 2.7.11.1]
- TEAD3 (117018769): transcriptional enhancer factor [K09448]
- TEAD4 (117029153): transcriptional enhancer factor [K09448]
- TEAD1 (117030027): transcriptional enhancer factor [K09448]
- TEAD2 (117034772): transcriptional enhancer factor [K09448]
- JUP (117013556): junction plakoglobin [K10056]
- MYO1G (117012505): unconventional myosin-Ig isoform X1 [K10356]
- MYO1C (117013356): unconventional myosin-Ic isoform X1 [K10356]
- MYO1D (117013953): unconventional myosin-Id isoform X1 [K10356]
- MYO1H (117017623): unconventional myosin-Ih [K10356]
- MYO1E (117023631): unconventional myosin-Ie [K10356]
- MYO1B (117025926): unconventional myosin-Ib isoform X1 [K10356]
- MYO1A (117029163): unconventional myosin-Ia [K10356]
- MYO1F (117038182): unconventional myosin-If [K10356]
- MYO7A (117031032): myosin VIIa [K10359]
- FMN1 (117023581): formin 1 [K10367]
- DSP (117026664): desmoplakin isoform X1 [K10381]
- PKP1 (117018684): plakophilin 1 [K10387]
- PKP2 (117029307): plakophilin 2 [K12642]
- ERBIN (117024502): erbb2-interacting protein [K12796]
- PPP1R1B (117012976): protein phosphatase 1 regulatory subunit 1B [K15494]
- YWHAB (117015612): 14-3-3 protein beta/alpha [K16197]
- YWHAQ (117033201): 14-3-3 protein theta [K16197]
- YWHAZ (117033560): 14-3-3 protein zeta/delta [K16197]
- YWHAH (117017534): 14-3-3 protein eta [K16198]
- YWHAG (117024800): 14-3-3 protein gamma [K16198]
- 117016645: protocadherin alpha-C2 isoform X1 [K16493]
- PCDHB8 (117017096): protocadherin beta-8 [K16494]
- 117016578: protocadherin gamma subfamily C [K16497]
- PCDH1 (117017085): protocadherin-1 isoform X1 [K16498]
- PCDH9 (117021252): protocadherin-9 isoform X1 [K16498]
- PCDH20 (117021680): protocadherin-20 [K16498]
- PCDH7 (117022150): protocadherin-7 isoform X1 [K16498]
- 117026836: LOW QUALITY PROTEIN: protocadherin-11 X-linked-like [K16498]
- PCDH12 (117016408): protocadherin 12/17/18, delta 2 [K16499]
- PCDH17 (117021585): protocadherin 12/17/18, delta 2 [K16499]
- 117021811: protocadherin 12/17/18, delta 2 [K16499]
- PCDH19 (117031028): protocadherin 12/17/18, delta 2 [K16499, K28837]
- PCDH10 (117038344): protocadherin 12/17/18, delta 2 [K16499]
- PCDH18 (117038394): protocadherin 12/17/18, delta 2 [K16499]
- PCDH15 (117036435): protocadherin-15 [K16500]
- FAT2 (117016405): protocadherin Fat 2 [K16506]
- FAT1 (117021721): protocadherin Fat 1 isoform X1 [K16506]
- FAT3 (117030769): protocadherin Fat 3 isoform X1 [K16506]
- DCHS1 (117030273): protocadherin-16/23 [K16507]
- DCHS2 (117037499): protocadherin-16/23 [K16507]
- FAT4 (117037601): protocadherin Fat 4 [K16669]
- AJUBA (117023909): LIM domain-containing protein ajuba [K16682]
- WTIP (117034559): Wilms tumor protein 1-interacting protein isoform X1 [K16682]
- LIMD1 (117036873): LIM domain-containing protein 1 [K16682]
- NF2 (117017413): merlin [K16684]
- 117034961: merlin [K16684]
- WWC1 (117016700): protein KIBRA [K16685]
- SAV1 (117023936): scaffold protein salvador [K16686]
- YAP1 (117030193): transcriptional coactivator YAP1 [K16687]
- WWTR1 (117036783): WW domain-containing transcription regulator protein 1 [K16820]
- ACTR2 (117033009): actin-related protein 2 isoform X1 [K17260]
- ROCK2 (117033436): rho-associated protein kinase 2 isoform X1 [K17388; EC 2.7.11.39]
- ACTR3B (117018141): actin-related protein 3B isoform X1 [K18584]
- ACTR3 (117025948): actin-related protein 3 [K18584]
- SHOC2 (117036354): leucine-rich repeat protein SHOC-2 [K19613]
- ANKRD6 (117020332): ankyrin repeat domain-containing protein 6 isoform X1 [K21435]
- USH1C (117030406): harmonin [K21877]
- USH1G (117013960): Usher syndrome type-1G protein [K21878]
- TMC6 (117013873): transmembrane channel-like protein [K21988]
- TMC8 (117013880): transmembrane channel-like protein [K21988]
- TMC2 (117015979): transmembrane channel-like protein [K21988]
- TMC3 (117018900): transmembrane channel-like protein [K21988]
- TMC5 (117019758): transmembrane channel-like protein [K21988]
- TMC7 (117019811): transmembrane channel-like protein [K21988]
- TMC1 (117031609): transmembrane channel-like protein [K21988]
- TMC4 (117034502): transmembrane channel-like protein [K21988]
- CDH26 (117015864): cadherin 26 [K22658]
- LIMA1 (117028346): LIM domain and actin-binding protein 1 [K23026]
- EVL (117023511): ena/VASP-like protein isoform X1 [K23487]
- CTNND2 (117024987): catenin delta-2 [K23491]
- CIB2 (117018809): calcium and integrin-binding protein 2 [K23837]
- LHFPL3 (117012570): LHFPL tetraspan subfamily member protein [K23893]
- LHFPL5 (117015761): LHFPL tetraspan subfamily member protein [K23893]
- LHFPL6 (117021672): LHFPL tetraspan subfamily member protein [K23893]
- LHFPL2 (117024803): LHFPL tetraspan subfamily member protein [K23893]
- LHFPL4 (117037172): LHFPL tetraspan subfamily member protein [K23893]
- TMIE (117036614): transmembrane inner ear expressed protein [K23907]
- PKP3 (117029611): plakophilin 3 [K28841]
